Organism: Callithrix jacchus

Ligands in cell-cell communication lists:
- BSG: listed by ConnectomeDB2025; inferred from the human pair; PMID 25825981
- COL18A1: listed by ConnectomeDB2025; inferred from the human pair; PMID 12029087
- DCN: listed by ConnectomeDB2025; inferred from the human pair; PMID 21659473
- GREM1: listed by ConnectomeDB2025; inferred from the human pair; PMID 20660291, 25810250, 27174917, 27894090
- PTN: listed by ConnectomeDB2025; inferred from the human pair; PMID 32681389
- SCUBE2: listed by ConnectomeDB2025; inferred from the human pair; PMID 27834687
- TIMP3: listed by ConnectomeDB2025; inferred from the human pair; PMID 12652295
- VEGFA: listed by ConnectomeDB2025; inferred from the human pair; PMID 15637071, 27834687, 8621427
- VEGFC: listed by ConnectomeDB2025; inferred from the human pair; PMID 11332691, 8617204
- VEGFD: listed by ConnectomeDB2025; inferred from the human pair; PMID 9435229

Receptor: KDR